Organism: Absidia glauca. Proteins placed by automatic annotation (unreviewed entries).

Sub-pathway: protein N(6)-(lipoyl)lysine from octanoyl-[acyl-carrier-protein]
Step 2 of 2: lipoyl synthase (EC 2.8.1.8). Genes: ABSGL_05286.1 scaffold 6884 (A0A168N1W9), ABSGL_12928.1 scaffold 13518 (A0A168RRI7)
  [[Fe-S] cluster scaffold protein carrying a second [4Fe-4S](2+) cluster] + N(6)-octanoyl-L-lysyl-[protein] + 2 oxidized [2Fe-2S]-[ferredoxin] + 2 S-adenosyl-L-methionine + 4 H(+) = [[Fe-S] cluster scaffold protein] + N(6)-[(R)-dihydrolipoyl]-L-lysyl-[protein] + 4 Fe(3+) + 2 hydrogen sulfide + 2 5'-deoxyadenosine + 2 L-methionine + 2 reduced [2Fe-2S]-[ferredoxin] [RHEA:16585]

Not placed at a step:
Other members. Genes: ABSGL_06598.1 scaffold 8461 (A0A168NN47)

Pathway: protein lipoylation via endogenous pathway (protein modification) in Absidia glauca.
